MapMan bin: Cytoskeleton organisation > microfilament network > myosin microfilament-based motor protein activities > myosin receptor (MyoB)
Species: Oryza sativa ssp. japonica
Database: MapMan bin assignment (PLAZA 5.0)
Identifier: 20.2.4.3
Parent bin: Cytoskeleton organisation > microfilament network > myosin microfilament-based motor protein activities

Genes assigned to this bin (5):
LOC112936089, LOC4332315, LOC4333867, LOC4334441, LOC4348620
